Organism: Halalkaliarchaeum desulfuricum AArc-Sl, genome GCF_002952775.1 (Euryarchaeota); 5 of 11 orthologous groups of one pathway present.

- ThiS, Sulfur carrier protein ThiS (COG2104): AArcSl_RS07570 (WP_119817210.1, 78 aa)
- ThiI, Adenylyl- and sulfurtransferase ThiI (COG0301; EC 2.8.1.4): AArcSl_RS07155 (WP_119816990.1, 401 aa)
- ThiH, 2-iminoacetate synthase ThiH (COG1060; EC 4.1.99.19): AArcSl_RS12680 (WP_119819883.1, 468 aa), AArcSl_RS12685 (WP_119819886.1, 385 aa)
- ThiL, Thiamine monophosphate kinase (COG0611; EC 2.7.4.16): AArcSl_RS07020 (WP_119816924.1, 299 aa)
- ThiR, Thiamin biosynthesis enzyme, contains thiamin monophosphate synthase domain (COG1992): AArcSl_RS07165 (WP_119816996.1, 300 aa), AArcSl_RS17455 (WP_281259907.1, 196 aa)
Not found in this genome: ThiC (COG0422), ThiD (COG0351), ThiE (COG0352), ThiG (COG2022), ThiM (COG2145), ThiN (COG1564)

Pathway or system: Thiamine biosynthesis.
